RNA processing > RNA 3'-end processing > mRNA polyadenylation > Cleavage and Polyadenylation Specificity Factor (CPSF) complex > phosphatase component Ssu72
Durio zibethinus, MapMan bin assignment (PLAZA 5.0)

Identifier: 16.3.1.2.10
Parent bin: RNA processing > RNA 3'-end processing > mRNA polyadenylation > Cleavage and Polyadenylation Specificity Factor (CPSF) complex

Genes assigned to this bin (1):
- Duzib128G1895
